Pathway: Benzoate degradation - Tsukamurella pulmonis
KEGG pathway tpul00362
Organism: Tsukamurella pulmonis (Prokaryotes > Bacteria > Actinomycetota > Tsukamurella)
Genes are placed on KEGG's reference pathway by orthology. The organism may not use every step.
Class: Metabolism > Xenobiotics biodegradation and metabolism

Reactions:
* 2-Oxo-2,3-dihydrofuran-5-acetate => 3-Oxoadipate. 2-Oxo-2,3-dihydrofuran-5-acetate + H2O <=> 3-Oxoadipate (R02991, EC 3.1.1.24). Catalysed by 3-oxoadipate enol-lactonase: TPB0596_02840.
* Cyclohexane-1-carboxylate => trans-4-Hydroxycyclohexanecarboxylate. Cyclohexane-1-carboxylate + 2 Reduced ferredoxin + Oxygen + 2 H+ <=> trans-4-Hydroxycyclohexanecarboxylate + 2 Oxidized ferredoxin + H2O (R13327, EC 1.14.15.40). Catalysed by 3-phenylpropionate/trans-cinnamate dioxygenase ferredoxin reductase component: TPB0596_17260, TPB0596_35200.
* 2-Hydroxy-2,4-pentadienoate => 4-Hydroxy-2-oxopentanoate. 2-Hydroxy-2,4-pentadienoate + H2O <=> 4-Hydroxy-2-oxopentanoate (R02601, EC 4.2.1.80). Catalysed by 2-keto-4-pentenoate hydratase: TPB0596_41340, TPB0596_45460.
* 4-Hydroxy-2-oxopentanoate => Acetaldehyde + Pyruvate. Acetaldehyde + Pyruvate <=> 4-Hydroxy-2-oxopentanoate (R00750, EC 4.1.3.39). Catalysed by 4-hydroxy 2-oxovalerate aldolase: mhpE (TPB0596_41360).
* Acetaldehyde <=> Acetyl-CoA. Acetaldehyde + CoA + NAD+ <=> Acetyl-CoA + NADH + H+ (R00228, EC 1.2.1.10). Catalysed by acetaldehyde dehydrogenase: mhpF (TPB0596_41370).
* 3-Oxoadipyl-CoA => Succinyl-CoA + Acetyl-CoA. Succinyl-CoA + Acetyl-CoA <=> CoA + 3-Oxoadipyl-CoA (R00829, EC 2.3.1.16). Catalysed by acetyl-CoA acyltransferase: TPB0596_29100, atoB_3 (TPB0596_41630), atoB_4 (TPB0596_41720), fadA (TPB0596_44710).
* Pimeloyl-CoA => 6-Carboxyhex-2-enoyl-CoA. Pimeloyl-CoA + NAD+ <=> 6-Carboxyhex-2-enoyl-CoA + NADH + H+ (R05311, EC 1.3.1.62). Catalysed by pimeloyl-CoA dehydrogenase small subunit: TPB0596_27810.
* 3-Hydroxypimeloyl-CoA => 3-Oxopimeloyl-CoA. 3-Hydroxypimeloyl-CoA + NAD+ <=> 3-Oxopimeloyl-CoA + NADH + H+ (R05305, EC 1.1.1.35). Catalysed by 3-hydroxyacyl-CoA dehydrogenase / enoyl-CoA hydratase / 3-hydroxybutyryl-CoA epimerase: fadB_1 (TPB0596_03290), fadB_2 (TPB0596_45750).
* 3-Oxopimeloyl-CoA => Glutaryl-CoA. 3-Oxopimeloyl-CoA + CoA <=> Glutaryl-CoA + Acetyl-CoA (R05586, EC 2.3.1.16). Catalysed by acetyl-CoA acyltransferase: TPB0596_29100, atoB_3, atoB_4, fadA.
* Glutaryl-CoA => Crotonoyl-CoA. Glutaryl-CoA + Electron-transferring flavoprotein <=> Crotonoyl-CoA + Reduced electron-transferring flavoprotein + CO2 (R02488, EC 1.3.8.6). Catalysed by glutaryl-CoA dehydrogenase: TPB0596_14190, TPB0596_32330.
* Crotonoyl-CoA => (S)-3-Hydroxybutanoyl-CoA. (S)-3-Hydroxybutanoyl-CoA <=> Crotonoyl-CoA + H2O (R03026, EC 4.2.1.17). Catalysed by enoyl-CoA hydratase: paaG_1 (TPB0596_15420); 3-hydroxyacyl-CoA dehydrogenase / enoyl-CoA hydratase / 3-hydroxybutyryl-CoA epimerase: fadB_1, fadB_2.
* (S)-3-Hydroxybutanoyl-CoA => Acetoacetyl-CoA. (S)-3-Hydroxybutanoyl-CoA + NADP+ <=> Acetoacetyl-CoA + NADPH + H+ (R01976, EC 1.1.1.157). Catalysed by 3-hydroxybutyryl-CoA dehydrogenase: TPB0596_23430, TPB0596_36670, TPB0596_40000.
* Acetoacetyl-CoA => Acetyl-CoA. 2 Acetyl-CoA <=> CoA + Acetoacetyl-CoA (R00238, EC 2.3.1.16, 2.3.1.9). Catalysed by acetyl-CoA C-acetyltransferase: atoB_1 (TPB0596_03280), TPB0596_03970, atoB_2 (TPB0596_27380), TPB0596_33320, TPB0596_41590, atoB_5 (TPB0596_45740); acetyl-CoA acyltransferase: TPB0596_29100, atoB_3, atoB_4, fadA.
